Pathway: RNA degradation - Moraxella ovis
KEGG pathway moi03018
Organism: Moraxella ovis (Prokaryotes > Bacteria > other Gammaproteobacteria > Moraxella)
The steps and any description are KEGG's general ones. This genome's genes are matched to them by orthology.
Class: Genetic Information Processing > Folding, sorting and degradation

The correct processing, quality control and turnover of cellular RNA molecules are critical to many aspects in the expression of genetic information. In eukaryotes, two major pathways of mRNA decay exist and both pathways are initiated by poly(A) shortening of the mRNA. In the 5' to 3' pathway, this is followed by decapping which then permits the 5' to 3' exonucleolytic degradation of transcripts. In the 3' to 5' pathway, the exosome, a large multisubunit complex, plays a key role. The exosome exists in archaeal cells, too. In bacteria, endoribonuclease E, a key enzyme involved in RNA decay and processing, organizes a protein complex called degradosome. RNase E or R interacts with the phosphate-dependent exoribonuclease polynucleotide phosphorylase, DEAD-box helicases, and additional factors in the RNA-degrading complex.

[Genes]
* MOVS_02030: RNA pyrophosphohydrolase [K08311; EC 3.6.1.-]
* MOVS_01055: ribonuclease E [K08300; EC 3.1.26.12]
* MOVS_04475: DEAD/DEAH box helicase [K03732; EC 5.6.2.7]
* eno (MOVS_03100): enolase [K01689; EC 4.2.1.11]
* MOVS_09615: polynucleotide phosphorylase/polyadenylase [K00962; EC 2.7.7.8]
* MOVS_02215: ribonuclease R [K12573; EC 3.1.13.1]
* rho (MOVS_08995): transcription termination factor Rho [K03628]
* dnaK (MOVS_10405): molecular chaperone DnaK [K04043]
* groEL (MOVS_08135): molecular chaperone GroEL [K04077; EC 5.6.1.7]
* MOVS_04630: RNA chaperone Hfq [K03666]
* MOVS_06695: polyphosphate kinase [K00937; EC 2.7.4.1]
* MOVS_05800: polyphosphate kinase [K22468; EC 2.7.4.34]
* MOVS_10060: poly(A) polymerase [K00970; EC 2.7.7.19]
